Phosphoinositides biosynthesis in Eucalyptus grandis

Organism: Eucalyptus grandis. PlantSEED functional roles with their genes and reactions; genes were assigned by protein similarity to curated Arabidopsis enzymes.

Inositol-1-phosphate synthase (EC 5.5.1.4)
  genes: Eucgr.H04815.1
  alpha-D-Glucose 6-phosphate => Inositol 3-phosphate
Inositol-1-monophosphatase (EC 3.1.3.25)
  genes: Eucgr.E03917.1
  H2O + Inositol 3-phosphate => Phosphate + L-Inositol
CDP-diacylglycerol--inositol 3-phosphatidyltransferase (EC 2.7.8.11)
  genes: Eucgr.I01421.1
  L-Inositol + CDPDIACYLGLYCEROL <=> CMP + H+ + L-1-phosphatidyl-inositols
Phosphatidylinositol 3-kinase (EC 2.7.1.137)
  genes: Eucgr.B01666.1, Eucgr.B01668.1, Eucgr.H02571.1
  ATP + L-1-phosphatidyl-inositols <=> ADP + H+ + CPD-177
Phosphatidylinositol 4-kinase alpha (EC 2.7.1.67)
  genes: Eucgr.L03231.1, Eucgr.G00449.1, Eucgr.G00451.1
  ATP + L-1-phosphatidyl-inositols <=> ADP + H+ + CPD-1108
Phosphatidylinositol 4-kinase beta (EC 2.7.1.67)
  genes: Eucgr.I00214.1, Eucgr.L02369.1
  ATP + L-1-phosphatidyl-inositols <=> ADP + H+ + CPD-1108
Phophatidylinositol-4-phosphate 5-kinase (EC 2.7.1.68)
  genes: Eucgr.F03747.1, Eucgr.I02724.1, Eucgr.J01180.1, Eucgr.G03231.1, Eucgr.A01618.1, Eucgr.A02248.1
  ATP + CPD-1108 <=> ADP + H+ + PHOSPHATIDYL-MYO-INOSITOL-45-BISPHOSPHA

Class: Lipids

MetaCyc pathways covered: myo-inositol biosynthesis; 3-phosphoinositide biosynthesis